Amino sugar and nucleotide sugar metabolism - Capnocytophaga ochracea
KEGG pathway coc00520
Organism: Capnocytophaga ochracea (Prokaryotes > Bacteria > Bacteroidota > Capnocytophaga)
The steps and any description are KEGG's general ones. This genome's genes are matched to them by orthology.
Class: Metabolism > Carbohydrate metabolism

GDP-Man biosynthesis, Fru-6P => GDP-Man (module M01000, complete in this genome):
(1) D-Fructose 6-phosphate <=> D-Mannose 6-phosphate. D-Mannose 6-phosphate <=> D-Fructose 6-phosphate (R00772, EC 5.3.1.8). Catalysed by mannose-6-phosphate isomerase: Coch_0458.
(2) D-Mannose 6-phosphate <=> D-Mannose 1-phosphate (R01818, EC 5.4.2.8). Catalysed by phosphomannomutase: Coch_1742.
(3) D-Mannose 1-phosphate <=> GDP-mannose. GTP + D-Mannose 1-phosphate <=> Diphosphate + GDP-mannose (R00885, EC 2.7.7.13). Catalysed by mannose-1-phosphate guanylyltransferase: Coch_1876.

UDP-Gal biosynthesis, Gal => UDP-Gal (module M00554, complete in this genome):
(1) alpha-D-Galactose => alpha-D-Galactose 1-phosphate. ATP + alpha-D-Galactose <=> ADP + alpha-D-Galactose 1-phosphate (R01092, EC 2.7.1.6). Catalysed by galactokinase: Coch_1516.
(2) alpha-D-Galactose 1-phosphate <=> UDP-alpha-D-galactose. UDP-glucose + alpha-D-Galactose 1-phosphate <=> D-Glucose 1-phosphate + UDP-alpha-D-galactose (R00955, EC 2.7.7.12). Catalysed by UDPglucose--hexose-1-phosphate uridylyltransferase: Coch_1514.

UDP-MurNAc biosynthesis, Fru-6P => UDP-MurNAc (module M00995, partly present):
(1) D-Fructose 6-phosphate => D-Glucosamine 6-phosphate. L-Glutamine + D-Fructose 6-phosphate <=> L-Glutamate + D-Glucosamine 6-phosphate (R00768, EC 2.6.1.16). Catalysed by glutamine---fructose-6-phosphate transaminase (isomerizing): Coch_1372.
(2) D-Glucosamine 6-phosphate <=> alpha-D-Glucosamine 1-phosphate. Reaction R02060. No gene is listed for this step.
(3) alpha-D-Glucosamine 1-phosphate => N-Acetyl-alpha-D-glucosamine 1-phosphate. Reaction R05332. No gene is listed for this step.
(4) N-Acetyl-alpha-D-glucosamine 1-phosphate => UDP-N-acetyl-alpha-D-glucosamine. Reaction R00416. No gene is listed for this step.
(5) UDP-N-acetyl-alpha-D-glucosamine => UDP-N-acetyl-3-(1-carboxyvinyl)-D-glucosamine. Phosphoenolpyruvate + UDP-N-acetyl-alpha-D-glucosamine <=> UDP-N-acetyl-3-(1-carboxyvinyl)-D-glucosamine + Orthophosphate (R00660, EC 2.5.1.7). Catalysed by UDP-N-acetylglucosamine 1-carboxyvinyltransferase: Coch_0086.
(6) UDP-N-acetyl-3-(1-carboxyvinyl)-D-glucosamine => UDP-N-acetylmuramate. UDP-N-acetylmuramate + NAD+ <=> UDP-N-acetyl-3-(1-carboxyvinyl)-D-glucosamine + NADH + H+ (R03191, EC 1.3.1.98). Catalysed by UDP-N-acetylmuramate dehydrogenase: Coch_1850. Alternatively: UDP-N-acetylmuramate + NADP+ <=> UDP-N-acetyl-3-(1-carboxyvinyl)-D-glucosamine + NADPH + H+ (R03192, EC 1.3.1.98). Catalysed by UDP-N-acetylmuramate dehydrogenase: Coch_1850.

Further reactions:
- UDP-glucose => UDP-glucuronate. UDP-glucose + H2O + 2 NAD+ <=> UDP-glucuronate + 2 NADH + 2 H+ (R00286, EC 1.1.1.22). Catalysed by UDPglucose 6-dehydrogenase: Coch_0712.
- UDP-glucose <=> UDP-alpha-D-galactose (R00291, EC 5.1.3.2). Catalysed by UDP-glucose 4-epimerase: Coch_0923, Coch_1317.
- D-Glucosamine 6-phosphate => D-Fructose 6-phosphate. D-Glucosamine 6-phosphate + H2O <=> D-Fructose 6-phosphate + Ammonia (R00765, EC 3.5.99.6). Catalysed by glucosamine-6-phosphate deaminase: Coch_2021.
- UDP-N-acetyl-alpha-D-glucosamine <=> UDP-N-acetyl-D-mannosamine (R00420, EC 5.1.3.14). Catalysed by UDP-N-acetylglucosamine 2-epimerase (non-hydrolysing): Coch_0699.
- N-Acetyl-D-glucosamine <=> N-Acetyl-D-mannosamine (R01207, EC 5.1.3.8). Catalysed by N-acylglucosamine 2-epimerase: Coch_2066.
- Chitobiose => N-Acetyl-D-glucosamine. Chitobiose + H2O <=> 2 N-Acetyl-D-glucosamine (R00022, EC 3.2.1.52). Catalysed by beta-N-acetylhexosaminidase: Coch_1483; hexosaminidase: Coch_1198, Coch_1350, Coch_0063, Coch_0201.
- alpha-D-Glucose 6-phosphate <=> beta-D-Fructose 6-phosphate (R02740, EC 5.3.1.9). Catalysed by glucose-6-phosphate isomerase: Coch_0819.
- alpha-D-Glucose 6-phosphate <=> D-Fructose 6-phosphate (R13199, EC 5.3.1.9). Catalysed by glucose-6-phosphate isomerase: Coch_0819.
- D-Glucose 1-phosphate <=> CDP-glucose. CTP + D-Glucose 1-phosphate <=> Diphosphate + CDP-glucose (R00956, EC 2.7.7.33). Catalysed by glucose-1-phosphate cytidylyltransferase: Coch_0710.
- D-Fructose => D-Fructose 6-phosphate. ATP + D-Fructose <=> ADP + D-Fructose 6-phosphate (R00760, EC 2.7.1.4). Catalysed by fructokinase: Coch_0221.

Other genes on the map:
- Coch_2063: N-acetylneuraminate lyase [K01639; EC 4.1.3.3]
- Coch_0679: DegT/DnrJ/EryC1/StrS aminotransferase [K13017; EC 2.6.1.98]
- Coch_1202: nucleotide sugar dehydrogenase [K02474; EC 1.1.1.136, 1.1.1.-]
- Coch_1109: polysaccharide biosynthesis protein CapD [K15894; EC 4.2.1.115]
- Coch_0709: CDP-glucose 4,6-dehydratase [K01709; EC 4.2.1.45]
- Coch_0708: DegT/DnrJ/EryC1/StrS aminotransferase [K12452; EC 1.17.1.1]
- Coch_0711: Oxidoreductase FAD-binding domain protein [K00523; EC 1.17.1.1]
- Coch_0704: NAD-dependent epimerase/dehydratase [K12454; EC 5.1.3.10]

Compounds on the reference map, across all species:
UDP-glucose; D-Glucose; UDP-N-acetyl-alpha-D-glucosamine; UDP-alpha-D-galactose; D-Fructose 6-phosphate; D-Fructose; GDP-mannose; D-Glucose 1-phosphate; CMP-N-acetylneuraminate; N-Acetyl-D-glucosamine; D-Mannose; UDP-glucuronate; D-Xylose; UDP-D-xylose; D-Glucuronate; UDP-N-acetyl-D-galactosamine; D-Arabinose; L-Arabinose; alpha-D-Glucose; N-Acetylneuraminate; D-Mannose 6-phosphate; GDP-L-fucose; D-Glucosamine; D-Galacturonate; D-Glucosamine 6-phosphate; N-Acetyl-D-glucosamine 6-phosphate; GDP-glucose; alpha-D-Galactose 1-phosphate; Chitin; ADP-glucose; CDP-glucose; UDP-D-galacturonate; D-Mannose 1-phosphate; N-Acetyl-D-mannosamine; alpha-D-Glucose 6-phosphate; Pectin; Chitosan; UDP-L-arabinose; GDP-D-mannuronate; alpha-D-Galactose; Ferricytochrome b5; Ferrocytochrome b5; L-Fucose; UDP-N-acetylmuramate; N-Acetyl-D-galactosamine; UDP-N-acetyl-D-mannosamine; CDP-4-dehydro-6-deoxy-D-glucose; GDP-4-dehydro-6-deoxy-D-mannose; UDP-apiose; Chitobiose; CDP-abequose; UDP-L-rhamnose; GDP-L-galactose; 1,4-beta-D-Xylan; Arabinan; N-Acetylmuramate; GDP-6-deoxy-D-talose; L-Fucose 1-phosphate; GDP-6-deoxy-D-mannose; N-Glycoloyl-neuraminate; CDP-3,6-dideoxy-D-glucose; CDP-3,6-dideoxy-D-mannose; CMP-N-glycoloylneuraminate; UDP-alpha-D-galactofuranose; beta-L-Arabinose 1-phosphate; 1-Phospho-alpha-D-galacturonate; UDP-4-dehydro-6-deoxy-D-glucose; N-Acetyl-D-mannosamine 6-phosphate; CDP-4-dehydro-3,6-dideoxy-D-glucose; N-Acetyl-alpha-D-glucosamine 1-phosphate; UDP-N-acetyl-2-amino-2-deoxy-D-glucuronate; UDP-2-acetamido-4-dehydro-2,6-dideoxyglucose; UDP-2-acetamido-4-amino-2,4,6-trideoxy-alpha-D-glucose; UDP-N-acetyl-3-(1-carboxyvinyl)-D-glucosamine; D-Glucuronate 1-phosphate; D-Glucosaminide; alpha-D-Glucosamine 1-phosphate; UDP-N-acetyl-D-mannosaminouronate; N-Acetylneuraminate 9-phosphate; D-Galactosamine 6-phosphate; UDP-6-sulfoquinovose; UDP-N-acetyl-D-galactosaminuronic acid; GDP-L-gulose; UDP-L-Ara4N; UDP-L-Ara4FN; UDP-L-Ara4O; Undecaprenyl phosphate alpha-L-Ara4FN; Undecaprenyl phosphate alpha-L-Ara4N; alpha-D-Arabinopyranose 1-phosphate; N-Acetylmuramic acid 6-phosphate; GDP-D-arabinopyranose; CDP-4-dehydro-3,6-dideoxy-D-glucose epimer; CDP-ascarylose; UDP-4-keto-rhamnose; N-Acetyl-alpha-D-galactosamine 1-phosphate; UDP-L-arabinofuranose; UDP-2,3-diacetamido-2,3-dideoxy-alpha-D-glucuronate; UDP-2,3-diacetamido-2,3-dideoxy-alpha-D-mannuronate; 1,6-Anhydro-N-acetyl-beta-muramate; UDP-2-acetamido-2,6-dideoxy-beta-L-arabino-hexos-4-ulose; UDP-4-amino-4,6-dideoxy-N-acetyl-beta-L-altrosamine; UDP-2,4-bis(acetamido)-2,4,6-trideoxy-beta-L-altropyranose; 2,4-Bis(acetamido)-2,4,6-trideoxy-beta-L-altropyranose; Pseudaminic acid; CMP-pseudaminic acid; UDP-N,N'-diacetylbacillosamine; UDP-2-acetamido-3-amino-2,3-dideoxy-alpha-D-glucuronate; UDP-2-acetamido-2-deoxy-alpha-D-ribo-hex-3-uluronate; N,N'-Diacetyllegionaminate; CMP-N,N'-diacetyllegionaminate; 2,4-Diacetamido-2,4,6-trideoxy-D-mannopyranose; GDP-4-amino-4,6-dideoxy-alpha-D-mannose; GDP-4-acetamido-4,6-dideoxy-alpha-D-mannose; 3-Deoxy-D-glycero-D-galacto-non-2-ulopyranosonate; N-Acetylmuramic acid alpha-1-phosphate; 3-Deoxy-D-glycero-D-galacto-non-2-ulopyranosonate 9-phosphate; CMP-3-deoxy-D-glycero-D-galacto-non-2-ulopyranosonate; alpha-D-Galactosamine 1-phosphate

Modules complete in this genome:
- UDP-Gal biosynthesis, Gal => UDP-Gal (M00554)
- GDP-Man biosynthesis, Fru-6P => GDP-Man (M01000)

Related pathways:
- Glycolysis / Gluconeogenesis; Pentose and glucuronate interconversions; Fructose and mannose metabolism; Galactose metabolism; Starch and sucrose metabolism; Polyketide sugar unit biosynthesis; Acarbose and validamycin biosynthesis; Lipopolysaccharide biosynthesis; Peptidoglycan biosynthesis
